Organism: Homo sapiens

Predicted complexes listed under this subunit:
1. DAAM2, [this subunit] [hu.MAP3]

Subunit: NFATC2IP